# Efferocytosis - Tepidimonas taiwanensis
KEGG pathway ttw04148
Organism: Tepidimonas taiwanensis (Prokaryotes > Bacteria > Betaproteobacteria > Tepidimonas)
The steps and any description are KEGG's general ones. This genome's genes are matched to them by orthology.
Class: Cellular Processes > Transport and catabolism

Genes:
rocF (LCC91_11675): arginase [K01476; EC 3.5.3.1]
petA (LCC91_10025): ubiquinol-cytochrome c reductase iron-sulfur subunit [K00411; EC 7.1.1.8]
